A KEGG organism pathway
Organism: Ponticoccus alexandrii (Prokaryotes > Bacteria > Alphaproteobacteria > Ponticoccus)
The steps and any description are KEGG's general ones. This genome's genes are matched to them by orthology.

Genes:
- mfd (GQA70_09360): transcription-repair coupling factor [K03723; EC 5.6.2.4]
- uvrA (GQA70_10360): excinuclease ABC subunit UvrA [K03701]
- uvrB (GQA70_15035): excinuclease ABC subunit UvrB [K03702]
- uvrC (GQA70_02890): excinuclease ABC subunit UvrC [K03703]
- GQA70_13215: UvrD-helicase domain-containing protein [K03657; EC 5.6.2.4]
- polA (GQA70_01105): DNA polymerase I [K02335; EC 2.7.7.7]
- ligA (GQA70_10310): NAD-dependent DNA ligase LigA [K01972; EC 6.5.1.2]

This pathway is Nucleotide excision repair - Ponticoccus alexandrii.
KEGG pathway palx03420
Class: Genetic Information Processing > Replication and repair
